Valine, leucine and isoleucine degradation in Rhizobium larrymoorei ATCC 51759
Subsystem of EMBL GEMs Rhizobium larrymoorei ATCC 51759, a genome-scale metabolic model of Rhizobium larrymoorei ATCC 51759. It holds 6 reactions and 5 genes.
The model file names no subsystems; reactions are grouped by the subsystem or pathway that their identifiers have in BiGG, VMH, KEGG or MetaCyc, so a group may be only a fragment of its pathway.

1. 2 Methylprop 2 enoyl CoA  2 Methylbut 2 enoyl CoA, EC 4.2.1.17
   H2O + Trans-2-Methylbut-2-enoyl-CoA <-> (S)-3-Hydroxy-2-methylbutyryl-CoA  (cytosol)

2. 3 hydroxyacyl CoA dehydrogenase  2 Methylacetoacetyl CoA, EC 1.1.1.35
   NAD+ + (S)-3-Hydroxy-2-methylbutyryl-CoA <-> H+ + NADH + 2-Methyl-3-acetoacetyl-CoA  (cytosol)

3. 2-Methylacetyl-CoA thiolase, EC 2.3.1.9
   CoA + 2-Methyl-3-acetoacetyl-CoA -> Acetyl-CoA + Propanoyl-CoA  (cytosol)
   Genes: WP_027673550.1

4. 2-oxoisovalerate dehydrogenase (acylating; 4-methyl-2-oxopentaoate), EC 1.2.1.25
   4-Methyl-2-oxopentanoate + CoA + NAD+ -> CO2 + NADH + Isovaleryl-CoA  (cytosol)
   Genes: WP_027674085.1 and WP_027674086.1 and WP_027674087.1 and WP_027674088.1

5. 2-oxoisovalerate dehydrogenase (acylating; 3-methyl-2-oxobutanoate), EC 1.2.1.25
   3-Methyl-2-oxobutanoate + CoA + NAD+ -> CO2 + NADH + Isobutyryl-CoA  (cytosol)
   Genes: WP_027674085.1 and WP_027674086.1 and WP_027674087.1 and WP_027674088.1

6. 2-oxoisovalerate dehydrogenase (acylating; 3-methyl-2-oxopentanoate), EC 1.2.1.25
   (S)-3-Methyl-2-oxopentanoate + CoA + NAD+ -> CO2 + NADH + 2-Methylbutanoyl-CoA  (cytosol)
   Genes: WP_027674085.1 and WP_027674086.1 and WP_027674087.1 and WP_027674088.1